Organism: Kroppenstedtia eburnea. Proteins placed by automatic annotation (unreviewed entries).

Sub-pathway: glutaryl-CoA from L-lysine
Step 6 of 6: dihydrolipoyllysine-residue succinyltransferase (EC 2.3.1.61). Genes: SAMN05421790_103244 (A0A1N7KSJ3)
  N(6)-[(R)-dihydrolipoyl]-L-lysyl-[protein] + succinyl-CoA = N(6)-[(R)-S(8)-succinyldihydrolipoyl]-L-lysyl-[protein] + CoA [RHEA:15213]

Pathway: L-lysine degradation via saccharopine pathway (amino-acid degradation) in Kroppenstedtia eburnea.
